AGORA2 Anaerococcus obesiensis ph10: Fructose and mannose metabolism
Organism: Anaerococcus obesiensis ph10
5 reactions and 5 genes.

- D-Fructose 1-phosphate ⇌ Dihydroxyacetone phosphate + D-Glyceraldehyde in the cytosol. D-Fructose 1-Phosphate D-Glyceraldehyde-3-Phosphate-Lyase (EC 4.1.2.13), encoded by HGAG_RS00735.
- L-fucose ⇌ L-fuculose in the cytosol. L-fucose isomerase (EC 5.3.1.25), encoded by HGAG_RS06620.
- D-Mannose 6-phosphate ⇌ D-Fructose 6-phosphate in the cytosol. Mannose-6-Phosphate Isomerase (EC 5.3.1.8), encoded by HGAG_RS09755.
- NAD+ + D-Sorbitol 6-phosphate ⇌ D-Fructose 6-phosphate + H+ + NADH in the cytosol. sorbitol-6-phosphate dehydrogenase (EC 1.1.1.140), encoded by HGAG_RS08235.
- ATP + L-Rhamnulose → ADP + H+ + L-Rhamnulose 1-phosphate in the cytosol. rhamnulokinase (EC 2.7.1.5), encoded by HGAG_RS06625.